Organism: Cardamine hirsuta
Source: MapMan bin assignment (PLAZA 5.0)

Genes assigned to this bin (1):
- CARHR027130

MapMan bin: Protein homeostasis > ubiquitin-proteasome system > ubiquitin-fold protein conjugation > UFM conjugation > UFM-conjugation E2 protein
Identifier: 19.2.2.6.3
Parent bin: Protein homeostasis > ubiquitin-proteasome system > ubiquitin-fold protein conjugation > UFM conjugation
